AMP biosynthesis via de novo pathway in Halobellus salinus

Class: Purine metabolism. Proteins placed by automatic annotation (unreviewed entries).

Sub-pathway: AMP from IMP
Step 1 of 2: adenylosuccinate synthase (EC 6.3.4.4). Genes: purA (GCM10008995_12920, A0A830EEL3)
  IMP + L-aspartate + GTP = N(6)-(1,2-dicarboxyethyl)-AMP + GDP + phosphate + 2 H(+) [RHEA:15753]
